EMBL GEMs Psychrobacter arcticus 273 4: Inorganic Ion Transport and Metabolism
Organism: Psychrobacter arcticus 273 4
28 reactions and 18 genes.
The model file names no subsystems; reactions are grouped by the subsystem or pathway that their identifiers have in BiGG, VMH, KEGG or MetaCyc, so a group may be only a fragment of its pathway.

reaction | equation | compartment | EC | gene rule | PMID
Calcium / sodium antiporter (1:1) | Calcium [cytosol] + Sodium [periplasm] <-> Sodium [cytosol] + Calcium [periplasm] | several | - | - | -
Chloride transport out via proton antiport (2:1) (periplasm) | H+ [cytosol] + 2 Chloride [periplasm] -> 2 Chloride [cytosol] + H+ [periplasm] | several | - | - | -
Cuprous Oxidase (Cu+1) | 4 Cu+ + 4 H+ + O2 -> 4 Cu2+ + 2 H2O | periplasm | 1.16.3 | WP_011280855.1 | -
Copper (Cu+2) ABC transporter (periplasm) | ATP [cytosol] + Cu2+ [cytosol] + H2O [cytosol] -> ADP [cytosol] + H+ [cytosol] + Phosphate [cytosol] + Cu2+ [periplasm] | several | 3.6.3.4 | WP_011280851.1 | -
FMNH2-dependent monooxygenase (methanesulfonate) | Reduced FMN + Methanesulfonate + O2 -> Formaldehyde + FMN + H+ + H2O + Sulfite | cytosol | 1.14.14.5 | - | -
Iron (II) transport via ABC system (periplasm) | ATP [cytosol] + H2O [cytosol] + Fe2+ [periplasm] -> ADP [cytosol] + Fe2+ [cytosol] + H+ [cytosol] + Phosphate [cytosol] | several | - | WP_011280769.1 | -
Fe-enterobactin transport via ABC system (periplasm) | ATP [cytosol] + H2O [cytosol] + Fe-enterobactin [periplasm] -> ADP [cytosol] + Fe-enterobactin [cytosol] + H+ [cytosol] + Phosphate [cytosol] | several | 3.6.3.34 | - | -
Fe-enterobactin reduction (Fe(III)-unloading) | FADH2 + 2 Fe-enterobactin -> 2 Enterochelin + FAD + 2 Fe2+ + 2 H+ | cytosol | - | - | -
Enterochelin transport (secretion periplasm) | Enterochelin [periplasm] + H+ [periplasm] -> H+ [cytosol] + Enterochelin [extracellular space] | several | - | WP_011281183.1 | -
Ferroxidase | 4 Fe2+ + 4 H+ + O2 -> 4 Fe3+ + 2 H2O | periplasm | 1.16.3.1 | WP_011280855.1 | -
Potassium transport out via proton antiport (periplasm) | Potassium [cytosol] + H+ [periplasm] -> H+ [cytosol] + Potassium [periplasm] | several | - | WP_011280990.1 | -
Magnesium (Mg+2) ABC transporter (ubtake, periplasm) | ATP [cytosol] + H2O [cytosol] + Magnesium [periplasm] -> ADP [cytosol] + H+ [cytosol] + Magnesium [cytosol] + Phosphate [cytosol] | several | 3.6.3.2 | WP_011279871.1 | -
Molybdate transport via ABC system (periplasm) | ATP [cytosol] + H2O [cytosol] + Molybdate [periplasm] -> ADP [cytosol] + H+ [cytosol] + Molybdate [cytosol] + Phosphate [cytosol] | several | 3.6.3.29 | WP_011280345.1 and WP_011280346.1 and WP_011280347.1 and WP_083756035.1 | -
Nitrious oxide transport (diffusion) | Nitrous oxide [periplasm] <-> Nitrous oxide [cytosol] | several | - | none (spontaneous) | -
Sodium proton antiporter (H:NA is 2) (periplasm) | Sodium [cytosol] + 2 H+ [periplasm] -> 2 H+ [cytosol] + Sodium [periplasm] | several | - | WP_011281097.1 | -
Sodium transport out via proton antiport (cytoplasm to periplasm) | Sodium [cytosol] + H+ [periplasm] -> H+ [cytosol] + Sodium [periplasm] | several | - | WP_011279459.1 or WP_011279836.1 | -
Ammonia reversible transport (periplasm) | Ammonium [periplasm] <-> Ammonium [cytosol] | several | - | none (spontaneous) | -
Nickle (Ni+2) transport out via proton antiport (periplasm) | Nickel [cytosol] + H+ [periplasm] -> H+ [cytosol] + Nickel [periplasm] | several | - | - | -
O2 transport via diffusion (periplasm) | O2 [periplasm] <-> O2 [cytosol] | several | - | none (spontaneous) | -
Phosphate transport via ABC system (uptake, periplasm) | ATP [cytosol] + H2O [cytosol] + Phosphate [periplasm] -> ADP [cytosol] + H+ [cytosol] + 2 Phosphate [cytosol] | several | 3.6.3.27 | WP_011281183.1 and WP_011281184.1 and WP_011281185.1 and WP_041757784.1 | -
Salmochelin S4 Fe III transport via ABC system periplasm | ATP [cytosol] + H2O [cytosol] + Salmochelin-S4-Fe-III [periplasm] -> ADP [cytosol] + H+ [cytosol] + Phosphate [cytosol] + Salmochelin-S4-Fe-III [cytosol] | several | - | - | -
Salmochelin S4 Fe III reduction Fe III unloading | FADH2 + 2 Salmochelin-S4-Fe-III -> FAD + 2 Fe2+ + 2 H+ + 2 Salmochelin-S4 | cytosol | - | - | -
Salmochelin S4 transport secretion periplasm | H+ [periplasm] + Salmochelin-S4 [periplasm] -> H+ [cytosol] + Salmochelin-S4 [extracellular space] | several | - | - | -
Sulfate transport via ABC system (periplasm) | ATP [cytosol] + H2O [cytosol] + Sulfate [periplasm] -> ADP [cytosol] + H+ [cytosol] + Phosphate [cytosol] + Sulfate [cytosol] | several | 3.6.3.25 | WP_011280345.1 and WP_011280346.1 and WP_011280347.1 and WP_083756035.1 | -
Thiosulfate transport via ABC system (periplasm) | ATP [cytosol] + H2O [cytosol] + Thiosulfate [periplasm] -> ADP [cytosol] + H+ [cytosol] + Phosphate [cytosol] + Thiosulfate [cytosol] | several | 3.6.3.25 | WP_011280345.1 and WP_011280346.1 and WP_011280347.1 and WP_083756035.1 | -
Zinc transport in via permease (no H+) | Zinc [periplasm] -> Zinc [cytosol] | several | - | - | -
Nitrite transport in via proton symport, reversible (periplasm) | H+ [periplasm] + Nitrite [periplasm] <-> H+ [cytosol] + Nitrite [cytosol] | several | - | WP_041757777.1 | -
Nitrate transport in via nitrite antiport (periplasm) | Nitrite [cytosol] + Nitrate [periplasm] -> Nitrate [cytosol] + Nitrite [periplasm] | several | - | WP_011279893.1 | -

Genes: WP_011280855.1, WP_011280851.1, WP_011280769.1, WP_011281183.1, WP_011280990.1, WP_011279871.1, WP_011280345.1, WP_011280346.1, WP_011280347.1, WP_083756035.1, WP_011281097.1, WP_011279459.1, WP_011279836.1, WP_041757777.1, WP_011279893.1, WP_011281184.1, WP_011281185.1, WP_041757784.1